Riboflavin biosynthesis in Halorubrum saccharovorum DSM 1137

Class: Cofactor biosynthesis. Proteins placed by automatic annotation (unreviewed entries).

Sub-pathway: 2-hydroxy-3-oxobutyl phosphate from D-ribulose 5-phosphate
Step 1 of 1: 3,4-dihydroxy-2-butanone-4-phosphate synthase (EC 4.1.99.12). Genes: C471_11436 (M0DQD0)
  D-ribulose 5-phosphate = (2S)-2-hydroxy-3-oxobutyl phosphate + formate + H(+) [RHEA:18457]

Sub-pathway: riboflavin from 2-hydroxy-3-oxobutyl phosphate and 5-amino-6-(D-ribitylamino)uracil
Step 1 of 2: 6,7-dimethyl-8-ribityllumazine synthase (EC 2.5.1.78). Genes: ribH (C471_14193, M0DRG5)
  (2S)-2-hydroxy-3-oxobutyl phosphate + 5-amino-6-(D-ribitylamino)uracil = 6,7-dimethyl-8-(1-D-ribityl)lumazine + phosphate + 2 H2O + H(+) [RHEA:26152]

Not placed at a step:
Member: 2,5-diamino-6-(ribosylamino)-4(3H)-pyrimidinone 5'-phosphate reductase (EC 1.1.1.302). Genes: C471_12381 (M0DQY2)
  2,5-diamino-6-(1-D-ribitylamino)pyrimidin-4(3H)-one 5'-phosphate + NADP(+) = 2,5-diamino-6-(1-D-ribosylamino)pyrimidin-4(3H)-one 5'-phosphate + NADPH + H(+) [RHEA:27278]
  2,5-diamino-6-(1-D-ribitylamino)pyrimidin-4(3H)-one 5'-phosphate + NAD(+) = 2,5-diamino-6-(1-D-ribosylamino)pyrimidin-4(3H)-one 5'-phosphate + NADH + H(+) [RHEA:27274]
